Pathway: Acarbose and validamycin biosynthesis - Spirosoma oryzicola
KEGG pathway soq00525
Organism: Spirosoma oryzicola (Prokaryotes > Bacteria > Bacteroidota > Spirosoma)
The steps and any description are KEGG's general ones. This genome's genes are matched to them by orthology.
Class: Metabolism > Biosynthesis of other secondary metabolites

Reactions:
- D-Glucose 1-phosphate => dTDP-glucose. dTTP + D-Glucose 1-phosphate <=> Diphosphate + dTDP-glucose (R02328, EC 2.7.7.24). Catalysed by glucose-1-phosphate thymidylyltransferase: rfbA (LQ777_02660).
- dTDP-glucose => dTDP-4-oxo-6-deoxy-D-glucose. dTDP-glucose <=> dTDP-4-oxo-6-deoxy-D-glucose + H2O (R06513, EC 4.2.1.46). Catalysed by dTDP-glucose 4,6-dehydratase: rfbB (LQ777_02665), LQ777_20370.
